Organism: Flagellimonas meridianipacifica. Proteins placed by automatic annotation (unreviewed entries).

Sub-pathway: L-proline from L-glutamate 5-semialdehyde
Step 1 of 1: pyrroline-5-carboxylate reductase (EC 1.5.1.2). Genes: proC (CLV81_0431, A0A2T0MFU6)
  L-proline + NADP(+) = (S)-1-pyrroline-5-carboxylate + NADPH + 2 H(+) [RHEA:14109]
  L-proline + NAD(+) = (S)-1-pyrroline-5-carboxylate + NADH + 2 H(+) [RHEA:14105]

Not placed at a step:
Other members. Genes: CLV81_3933 (A0A2T0MDE1)

Pathway: L-proline biosynthesis (amino-acid biosynthesis) in Flagellimonas meridianipacifica.
